A KEGG organism pathway
Organism: Agrilactobacillus fermenti (Prokaryotes > Bacteria > Bacilli > Agrilactobacillus)
The steps and any description are KEGG's general ones. This genome's genes are matched to them by orthology.
Only part of this genome's gene assignments is listed here.

Interactions and regulation (reference wiring, genes placed by orthology)
  thiI binds thiF.
  thiS activates thiF.

Genes
  mnmA (ACNAN0_07580): tRNA-uridine 2-sulfurtransferase [K00566; EC 2.8.1.13]
  thiF (ACNAN0_02675): sulfur carrier protein ThiS adenylyltransferase [K03148; EC 2.7.7.73]
  thiI (ACNAN0_07805): tRNA uracil 4-sulfurtransferase [K03151; EC 2.8.1.4]
  thiS (ACNAN0_02670): sulfur carrier protein [K03154]
  ACNAN0_11430: molybdenum cofactor biosynthesis protein MoaE [K03635; EC 2.8.1.12]
  moaC (ACNAN0_11525): cyclic pyranopterin monophosphate synthase [K03637; EC 4.6.1.17]
  moaA (ACNAN0_11420): GTP 3',8-cyclase [K03639; EC 4.1.99.22]

Name of this pathway: Sulfur relay system - Agrilactobacillus fermenti
KEGG pathway afk04122
Class: Genetic Information Processing > Folding, sorting and degradation
